Organism: Umbelopsis vinacea. Proteins placed by automatic annotation (unreviewed entries).

Member: glutathione gamma-glutamate hydrolase (EC 3.4.19.13); gamma-glutamyltransferase (EC 2.3.2.2). Genes: INT44_007557 (A0A8H7PJ74)
  an S-substituted glutathione + H2O = an S-substituted L-cysteinylglycine + L-glutamate [RHEA:59468]
  an N-terminal (5-L-glutamyl)-[peptide] + an alpha-amino acid = 5-L-glutamyl amino acid + an N-terminal L-alpha-aminoacyl-[peptide] [RHEA:23904]
  glutathione + H2O = L-cysteinylglycine + L-glutamate [RHEA:28807]

Pathway: glutathione metabolism (sulfur metabolism) in Umbelopsis vinacea.
